Organism: Candidatus Rhodobacter oscarellae. Proteins placed by automatic annotation (unreviewed entries).

Member: apolipoprotein N-acyltransferase (EC 2.3.1.269). Genes: lnt (AIOL_001407, A0A0J9GSH6)
  N-terminal S-1,2-diacyl-sn-glyceryl-L-cysteinyl-[lipoprotein] + a glycerophospholipid = N-acyl-S-1,2-diacyl-sn-glyceryl-L-cysteinyl-[lipoprotein] + a 2-acyl-sn-glycero-3-phospholipid + H(+) [RHEA:48228]

Pathway: lipoprotein biosynthesis (N-acyl transfer) (protein modification) in Candidatus Rhodobacter oscarellae.
